MapMan bin: Protein homeostasis > autophagy > phagophore expansion > membrane shuttling > ATG9-transport factor (ATG27)
Species: Solanum tuberosum
Database: MapMan bin assignment (PLAZA 5.0)
Identifier: 19.3.3.5.2
Parent bin: Protein homeostasis > autophagy > phagophore expansion > membrane shuttling

Genes assigned to this bin (1):
- PGSC0003DMG400027171
